Nucleotide excision repair - Mycobacterium burgundiense
KEGG pathway mbug03420
Organism: Mycobacterium burgundiense (Prokaryotes > Bacteria > Actinomycetota > Mycolicibacterium)
Genes are placed on KEGG's reference pathway by orthology. The organism may not use every step.
Only part of this genome's gene assignments is listed here.
Class: Genetic Information Processing > Replication and repair

Genes
  ligA (MU0053_003285): (GenBank) NAD-dependent DNA ligase LigA [K01972; EC 6.5.1.2]
  polA (MU0053_002170): (GenBank) DNA polymerase I [K02335; EC 2.7.7.7]
  pcrA (MU0053_000807): (GenBank) DNA helicase PcrA [K03657; EC 5.6.2.4]
  MU0053_003492: ATP-dependent DNA helicase UvrD2 [K03657; EC 5.6.2.4]
  MU0053_003497: UvrD-helicase domain-containing protein [K03657; EC 5.6.2.4]
  uvrB (MU0053_002182): excinuclease ABC subunit B [K03702]
  uvrC (MU0053_002738): excinuclease ABC subunit C [K03703]
  mfd (MU0053_000896): (GenBank) transcription-repair coupling factor [K03723; EC 5.6.2.4]
  MU0053_000696: DEAD/DEAH box helicase [K10843; EC 5.6.2.4]
